A KEGG organism pathway
Organism: Ferroglobus placidus (Prokaryotes > Archaea > Methanobacteriota > Ferroglobus)
Genes are placed on KEGG's reference pathway by orthology. The organism may not use every step.

Genes
Ferp_0083: AMP-dependent synthetase and ligase [K01897; EC 6.2.1.3]
Ferp_1044: AMP-dependent synthetase and ligase [K01897; EC 6.2.1.3]
Ferp_1567: AMP-dependent synthetase and ligase [K01897; EC 6.2.1.3]
Ferp_2239: AMP-dependent synthetase and ligase [K01897; EC 6.2.1.3]
Ferp_1381: mevalonate kinase [K00869; EC 2.7.1.36]
Ferp_0862: isocitrate dehydrogenase, NADP-dependent [K00031; EC 1.1.1.42]

The pathway described above: Peroxisome - Ferroglobus placidus
KEGG pathway fpl04146
Class: Cellular Processes > Transport and catabolism
